Terpenoid backbone biosynthesis - Pseudomonas solani Sm006
KEGG pathway psoa00900
Organism: Pseudomonas solani Sm006 (Prokaryotes > Bacteria > other Gammaproteobacteria > Pseudomonas)
Projected from a reference pathway through KEGG orthologs, so not all of it need apply to this organism.
Class: Metabolism > Metabolism of terpenoids and polyketides

Terpenoids, also known as isoprenoids, are a large class of natural products consisting of isoprene (C5) units. There are two biosynthetic pathways, the mevalonate pathway and the non-mevalonate pathway or the MEP/DOXP pathway, for the terpenoid building blocks: isopentenyl diphosphate (IPP) and dimethylallyl diphosphate (DMAPP). The action of prenyltransferases then generates higher-order building blocks: geranyl diphosphate (GPP), farsenyl diphosphate (FPP), and geranylgeranyl diphosphate (GGPP), which are the precursors of monoterpenoids (C10), sesquiterpenoids (C15), and diterpenoids (C20), respectively. Condensation of these building blocks gives rise to the precursors of sterols (C30) and carotenoids (C40). The MEP/DOXP pathway is absent in higher animals and fungi, but in green plants the MEP/DOXP and mevalonate pathways co-exist in separate cellular compartments. The MEP/DOXP pathway, operating in the plastids, is responsible for the formation of essential oil monoterpenes and linalyl acetate, some sesquiterpenes, diterpenes, and carotenoids and phytol. The mevalonate pathway, operating in the cytosol, gives rise to triterpenes, sterols, and most sesquiterpenes.

C5 isoprenoid biosynthesis, non-mevalonate pathway (module M00096, partly present):
(1) D-Glyceraldehyde 3-phosphate + Pyruvate <=> 1-Deoxy-D-xylulose 5-phosphate. Pyruvate + D-Glyceraldehyde 3-phosphate <=> 1-Deoxy-D-xylulose 5-phosphate + CO2 (R05636, EC 2.2.1.7). Catalysed by 1-deoxy-D-xylulose-5-phosphate synthase: dxs (PSm6_28050).
(2) 1-Deoxy-D-xylulose 5-phosphate => 2-C-Methyl-D-erythritol 4-phosphate. 2-C-Methyl-D-erythritol 4-phosphate + NADP+ <=> 1-Deoxy-D-xylulose 5-phosphate + NADPH + H+ (R05688, EC 1.1.1.267). Catalysed by 1-deoxy-D-xylulose-5-phosphate reductoisomerase: dxr (PSm6_07410).
(3) 2-C-Methyl-D-erythritol 4-phosphate => 4-(Cytidine 5'-diphospho)-2-C-methyl-D-erythritol. 2-C-Methyl-D-erythritol 4-phosphate + CTP <=> 4-(Cytidine 5'-diphospho)-2-C-methyl-D-erythritol + Diphosphate (R05633, EC 2.7.7.60). Catalysed by 2-C-methyl-D-erythritol 4-phosphate cytidylyltransferase: ispD (PSm6_07250).
(4) 4-(Cytidine 5'-diphospho)-2-C-methyl-D-erythritol => 2-Phospho-4-(cytidine 5'-diphospho)-2-C-methyl-D-erythritol. 4-(Cytidine 5'-diphospho)-2-C-methyl-D-erythritol + ATP <=> 2-Phospho-4-(cytidine 5'-diphospho)-2-C-methyl-D-erythritol + ADP (R05634, EC 2.7.1.148). Catalysed by 4-diphosphocytidyl-2-C-methyl-D-erythritol kinase: PSm6_11460.
(5) 2-Phospho-4-(cytidine 5'-diphospho)-2-C-methyl-D-erythritol => 2-C-Methyl-D-erythritol 2,4-cyclodiphosphate. 2-Phospho-4-(cytidine 5'-diphospho)-2-C-methyl-D-erythritol <=> 2-C-Methyl-D-erythritol 2,4-cyclodiphosphate + CMP (R05637, EC 4.6.1.12). Catalysed by 2-C-methyl-D-erythritol 2,4-cyclodiphosphate synthase: ispF (PSm6_07210).
(6) 2-C-Methyl-D-erythritol 2,4-cyclodiphosphate => 1-Hydroxy-2-methyl-2-butenyl 4-diphosphate. 2-C-Methyl-D-erythritol 2,4-cyclodiphosphate + 2 Reduced ferredoxin <=> 1-Hydroxy-2-methyl-2-butenyl 4-diphosphate + H2O + 2 Oxidized ferredoxin (R08689, EC 1.17.7.1). Catalysed by (E)-4-hydroxy-3-methylbut-2-enyl-diphosphate synthase: ispG (PSm6_09240). Alternatively: 1-Hydroxy-2-methyl-2-butenyl 4-diphosphate + H2O + Oxidized flavodoxin <=> 2-C-Methyl-D-erythritol 2,4-cyclodiphosphate + Reduced flavodoxin (R10859, EC 1.17.7.3). Catalysed by (E)-4-hydroxy-3-methylbut-2-enyl-diphosphate synthase: ispG.
(7) 1-Hydroxy-2-methyl-2-butenyl 4-diphosphate => Isopentenyl diphosphate. 1-Hydroxy-2-methyl-2-butenyl 4-diphosphate + 2 Reduced ferredoxin + 2 H+ <=> Isopentenyl diphosphate + 2 Oxidized ferredoxin + H2O (R05884, EC 1.17.7.4). Catalysed by 4-hydroxy-3-methylbut-2-en-1-yl diphosphate reductase: ispH (PSm6_31120).
(8) Isopentenyl diphosphate <=> Dimethylallyl diphosphate. Reaction R01123. No gene is listed for this step.

C10-C20 isoprenoid biosynthesis, bacteria (module M00364, partly present):
(1) Dimethylallyl diphosphate + Isopentenyl diphosphate => Geranyl diphosphate. Dimethylallyl diphosphate + Isopentenyl diphosphate <=> Diphosphate + Geranyl diphosphate (R01658, EC 2.5.1.1). Catalysed by geranylgeranyl diphosphate synthase, type II: ispA (PSm6_28610).
(2) Geranyl diphosphate + Isopentenyl diphosphate => trans,trans-Farnesyl diphosphate. Geranyl diphosphate + Isopentenyl diphosphate <=> Diphosphate + trans,trans-Farnesyl diphosphate (R02003, EC 2.5.1.10). Catalysed by geranylgeranyl diphosphate synthase, type II: ispA.
(3) trans,trans-Farnesyl diphosphate + Isopentenyl diphosphate => Geranylgeranyl diphosphate. trans,trans-Farnesyl diphosphate + Isopentenyl diphosphate <=> Diphosphate + Geranylgeranyl diphosphate (R02061, EC 2.5.1.29). Catalysed by geranylgeranyl diphosphate synthase, type II: ispA.

Further reactions:
  Acetyl-CoA <=> Acetoacetyl-CoA. 2 Acetyl-CoA <=> CoA + Acetoacetyl-CoA (R00238, EC 2.3.1.9). Catalysed by acetyl-CoA C-acetyltransferase: atoB_1 (PSm6_03880), PSm6_10940, PSm6_12510, PSm6_13320, atoB_2 (PSm6_44950), PSm6_53570, PSm6_59360.
  (S)-3-Hydroxy-3-methylglutaryl-CoA => (R)-Mevalonate. (R)-Mevalonate + CoA + 2 NADP+ <=> (S)-3-Hydroxy-3-methylglutaryl-CoA + 2 NADPH + 2 H+ (R02082, EC 1.1.1.34). Catalysed by hydroxymethylglutaryl-CoA reductase (NADPH): PSm6_56390.
  trans-Anhydromevalonate 5-phosphate => Isopentenyl phosphate. trans-Anhydromevalonate 5-phosphate <=> Isopentenyl phosphate + CO2 (R12895, EC 4.1.1.126). Catalysed by flavin prenyltransferase: ubiX_1 (PSm6_29110), ubiX_2 (PSm6_29990).
  1-Hydroxy-2-methyl-2-butenyl 4-diphosphate => Dimethylallyl diphosphate. Dimethylallyl diphosphate + 2 Oxidized ferredoxin + H2O <=> 1-Hydroxy-2-methyl-2-butenyl 4-diphosphate + 2 Reduced ferredoxin + 2 H+ (R08210, EC 1.17.7.4). Catalysed by 4-hydroxy-3-methylbut-2-en-1-yl diphosphate reductase: ispH.
  trans,trans-Farnesyl diphosphate => di-trans,poly-cis-Undecaprenyl diphosphate. trans,trans-Farnesyl diphosphate + 8 Isopentenyl diphosphate <=> di-trans,poly-cis-Undecaprenyl diphosphate + 8 Diphosphate (R06447, EC 2.5.1.31). Catalysed by undecaprenyl diphosphate synthase: uppS (PSm6_07430).
  trans,trans-Farnesyl diphosphate => all-trans-Octaprenyl diphosphate. trans,trans-Farnesyl diphosphate + 5 Isopentenyl diphosphate <=> all-trans-Octaprenyl diphosphate + 5 Diphosphate (R09248, EC 2.5.1.90). Catalysed by octaprenyl-diphosphate synthase: ispB (PSm6_31000).
